# Betalain biosynthesis - Nicotiana attenuata (coyote tobacco)
KEGG pathway nau00965
Organism: Nicotiana attenuata (coyote tobacco) (Eukaryotes > Plants > Eudicots > Nightshade family)
Derived from the reference map by orthology, which does not show that the pathway is active here.
Class: Metabolism > Biosynthesis of other secondary metabolites

Betalains are water-soluble nitrogen-containing pigments that are present in plants belonging to the order Caryophyllales (such as cactus and amaranth families) and in higher fungi. They contain betalamic acid as the chromophore and are classified into two types: betacyanins and betaxanthins. Betacyanins contain a cyclo-DOPA residue and exhibit red/violet coloration, while betaxanthins contain different amino acids or amino side chains and exhibit a yellow/orange coloration. The condensation of betalamic acid with amino acids (including cyclo-DOPA or amines) in plants is a spontaneous reaction, not an enzyme-catalyzed reaction.

[Reactions]
3,4-Dihydroxy-L-phenylalanine => 4,5-seco-Dopa. 3,4-Dihydroxy-L-phenylalanine + Oxygen <=> 4,5-seco-Dopa (R08836, EC 1.13.11.-). Catalysed by 4,5-DOPA dioxygenase extradiol: 109219522.
3,4-Dihydroxy-L-phenylalanine => Dopamine. 3,4-Dihydroxy-L-phenylalanine <=> Dopamine + CO2 (R02080, EC 4.1.1.28). Catalysed by aromatic-L-amino-acid/L-tryptophan decarboxylase: 109241436, 109207292.

[Compounds on the reference map, across all species]
L-Tyrosine; 3,4-Dihydroxy-L-phenylalanine; Dopamine; 3-Methoxytyramine; 2-Carboxy-2,3-dihydro-5,6-dihydroxyindole; Amaranthin; Betalamic acid; Betanidin; Betanin; Celosianin II; Dopaxanthin; Gomphrenin-I; Lampranthin II; Miraxanthin-V; Portulacaxanthin II; cyclo-Dopa 5-O-glucoside; cyclo-Dopa-glucuronylglucoside; Dopaxanthin quinone; 3-Methoxytyramine-betaxanthin; Dopamine quinone; 2-Descarboxy-cyclo-dopa; 2-Descarboxy-betanidin; 4,5-seco-Dopa

[Related pathways]
Phenylalanine, tyrosine and tryptophan biosynthesis
